A KEGG organism pathway
Organism: Thermoanaerobacter kivui (Prokaryotes > Bacteria > Clostridia > Thermoanaerobacter)
The steps and any description are KEGG's general ones. This genome's genes are matched to them by orthology.

[Reactions]
* Carbamoyl phosphate => Carbamate. ATP + Carbamate <=> ADP + Carbamoyl phosphate (R01395, EC 2.7.2.2). Catalysed by carbamate kinase: cpkA (TKV_c05320).
* Ammonia => L-Glutamine. ATP + L-Glutamate + Ammonia <=> ADP + Orthophosphate + L-Glutamine (R00253, EC 6.3.1.2). Catalysed by glutamine synthetase: glnA1 (TKV_c08620), glnA2 (TKV_c24160).
* L-Glutamate <=> Ammonia. L-Glutamate + NADP+ + H2O <=> 2-Oxoglutarate + Ammonia + NADPH + H+ (R00248, EC 1.4.1.13). Catalysed by glutamate synthase (NADPH) small chain: TKV_c07660, nfnB (TKV_c22280).
* L-Glutamine => L-Glutamate. 2 L-Glutamate + NADP+ <=> L-Glutamine + 2-Oxoglutarate + NADPH + H+ (R00114, EC 1.4.1.13). Catalysed by glutamate synthase (NADPH) small chain: TKV_c07660, nfnB.
* Hydroxylamine => Ammonia. Ammonia + NAD+ + H2O <=> Hydroxylamine + NADH + H+ (R00143, EC 1.7.99.1). Catalysed by hydroxylamine reductase: hcp2 (TKV_c24520).

This pathway is Nitrogen metabolism - Thermoanaerobacter kivui.
KEGG pathway tki00910
Class: Metabolism > Energy metabolism
